Tetrahydrobiopterin biosynthesis in Mucor ambiguus

Class: Cofactor biosynthesis. Proteins placed by automatic annotation (unreviewed entries).

Other members. Genes: MAM1_0021d01849 (A0A0C9M1Q4)
